beta-Alanine metabolism - Dissulfurimicrobium hydrothermale
KEGG pathway dhr00410
Organism: Dissulfurimicrobium hydrothermale (Prokaryotes > Bacteria > Deltaproteobacteria > Dissulfurimicrobium)
Derived from the reference map by orthology, which does not show that the pathway is active here.
Class: Metabolism > Metabolism of other amino acids

Reactions:
beta-Alanine <=> 3-Oxopropanoate. beta-Alanine + 2-Oxoglutarate <=> 3-Oxopropanoate + L-Glutamate (R00908, EC 2.6.1.19). Catalysed by 4-aminobutyrate aminotransferase: LGS26_06360.
beta-Alanine => Pantothenate. ATP + (R)-Pantoate + beta-Alanine <=> AMP + Diphosphate + Pantothenate (R02473, EC 6.3.2.1). Catalysed by pantoate--beta-alanine ligase: panC (LGS26_06515).
L-Aspartate => beta-Alanine. L-Aspartate <=> beta-Alanine + CO2 (R00489, EC 4.1.1.11). Catalysed by aspartate 1-decarboxylase: LGS26_06510.
